Carnitine biosynthesis in Xylaria flabelliformis

Class: Amine and polyamine biosynthesis. Proteins placed by automatic annotation (unreviewed entries).

Other members. Genes: FHL15_010024 (A0A553HMF8)
